Transport, extracellular in Lactobacillus panis DSM 6035
Subsystem of AGORA2 Lactobacillus panis DSM 6035, a genome-scale metabolic model of Lactobacillus panis DSM 6035, version 2.01. It holds 110 reactions and 56 genes.
Reactions are grouped by the subsystem they have in other AGORA2 strains.

1. 1,2 diacylglycerol transport (extracellular to cytoplasm, n-C18:0)
   1,2-Diacyl-sn-glycerol (dioctadecanoyl, n-C18:0) [extracellular] → 1,2-Diacyl-sn-glycerol (dioctadecanoyl, n-C18:0) [cytoplasm]

2. meso-2,6-Diaminoheptanedioate transport via proton symport, reversible
   meso-2,6-Diaminoheptanedioate [extracellular] + H+ [extracellular] ⇌ meso-2,6-Diaminoheptanedioate [cytoplasm] + H+ [cytoplasm]

3. 2-Oxobutanoate transport via proton symport, reversible
   2-Oxobutanoate [extracellular] + H+ [extracellular] ⇌ 2-Oxobutanoate [cytoplasm] + H+ [cytoplasm]

4. 3-Methyl-2-oxopentanoate transport via proton symport reversible
   3-methyl-2-oxopentanoate [extracellular] + H+ [extracellular] ⇌ 3-methyl-2-oxopentanoate [cytoplasm] + H+ [cytoplasm]

5. 4-Hydroxybenzoate transport via proton symport
   4-hydroxybenzoate [extracellular] + H+ [extracellular] ⇌ 4-hydroxybenzoate [cytoplasm] + H+ [cytoplasm]

6. Acetaldehyde Reversible Transport
   Acetaldehyde [extracellular] ⇌ Acetaldehyde [cytoplasm]

7. N-Acetyl-D-glucosamine transport via PEP:Pyr PTS, EC 2.7.1.69
   N-acetyl-D-glucosamine [extracellular] + Phosphoenolpyruvate [cytoplasm] → N-acetyl-D-glucosamine 6-phosphate(2-) [cytoplasm] + Pyruvate [cytoplasm]
   Genes: (FD32_RS01580 or FD32_RS07120) and unknown genes

8. acetate transporter
   Acetate [extracellular] ⇌ Acetate [cytoplasm]

9. Adenosylcobalamin transport via ABC system
   Adenosylcobalamin [extracellular] + ATP [cytoplasm] + H2O [cytoplasm] → Adenosylcobalamin [cytoplasm] + ADP [cytoplasm] + H+ [cytoplasm] + phosphate [cytoplasm]
   Genes: FD32_RS05790 and unknown genes

10. 2-oxoglutarate reversible transport via symport
   2-Oxoglutarate [extracellular] + H+ [extracellular] ⇌ 2-Oxoglutarate [cytoplasm] + H+ [cytoplasm]
   Genes: FD32_RS04495

11. arbutin transport via PEP:Pyr PTS
   Arbutin [extracellular] + Phosphoenolpyruvate [cytoplasm] → Arbutin 6-phosphate [cytoplasm] + Pyruvate [cytoplasm]
   Genes: unknown genes and (FD32_RS07120 or FD32_RS01580)

12. L-arabinose transport via ABC system, EC 3.6.3.17
   L-arabinose [extracellular] + ATP [cytoplasm] + H2O [cytoplasm] → ADP [cytoplasm] + L-arabinose [cytoplasm] + H+ [cytoplasm] + phosphate [cytoplasm]

13. L arginine transport in via proton symport
   L-arginine [extracellular] + H+ [extracellular] → L-arginine [cytoplasm] + H+ [cytoplasm]

14. Benzamide transport via proton symport
   Benzamide [extracellular] + H+ [extracellular] ⇌ Benzamide [cytoplasm] + H+ [cytoplasm]

15. beta-glucuronidase reaction product export Benzoate
   benzoate [cytoplasm] → benzoate [extracellular]

16. Cob(1)alamin transport via ABC system, EC 3.6.3.33
   ATP [cytoplasm] + Cob(I)alamin [extracellular] + H2O [cytoplasm] → ADP [cytoplasm] + Cob(I)alamin [cytoplasm] + H+ [cytoplasm] + phosphate [cytoplasm]
   Genes: FD32_RS05790 and unknown genes

17. Cob(II)alamin transport via ABC system
   ATP [cytoplasm] + Cob(II)alamin [extracellular] + H2O [cytoplasm] → ADP [cytoplasm] + Cob(II)alamin [cytoplasm] + H+ [cytoplasm] + phosphate [cytoplasm]
   Genes: unknown genes and FD32_RS05790

18. cadmium transport out via ABC system, EC 3.6.3.3, 3.6.3.46
   ATP [cytoplasm] + Cadmium [cytoplasm] + H2O [cytoplasm] → ADP [cytoplasm] + Cadmium [extracellular] + H+ [cytoplasm] + phosphate [cytoplasm]
   Genes: FD32_RS04780 or FD32_RS00440 or FD32_RS04145

19. cadmium transport out via antiport, reversible
   Cadmium [cytoplasm] + H+ [extracellular] + potassium [extracellular] ⇌ Cadmium [extracellular] + H+ [cytoplasm] + potassium [cytoplasm]
   Genes: FD32_RS07210

20. potassium transport via uniport reversible (facilitated diffusion)
   potassium [extracellular] ⇌ potassium [cytoplasm]

21. potassium proton antiporter irreversible
   H+ [extracellular] + potassium [cytoplasm] → H+ [cytoplasm] + potassium [extracellular]
   Genes: FD32_RS04375 or FD32_RS08000 or FD32_RS04380

22. Zinc transport out via antiport
   H+ [extracellular] + potassium [extracellular] + Zinc [cytoplasm] ⇌ H+ [cytoplasm] + potassium [cytoplasm] + Zinc [extracellular]
   Genes: FD32_RS07210

23. zinc transport via ABC system, EC 3.6.3.5
   ATP [cytoplasm] + H2O [cytoplasm] + Zinc [extracellular] → ADP [cytoplasm] + H+ [cytoplasm] + phosphate [cytoplasm] + Zinc [cytoplasm]
   Genes: FD32_RS05170 and FD32_RS05165 and FD32_RS05160

24. cellobiose transport via PEPPyr PTS
   cellobiose [extracellular] + Phosphoenolpyruvate [cytoplasm] → 6-Phospho-beta-D-glucosyl-(1,4)-D-glucose [cytoplasm] + Pyruvate [cytoplasm]
   Genes: FD32_RS09180 and unknown gene

25. citrate-ca2[c]:H+ symporter
   calcium(2+) [extracellular] + Citrate [extracellular] + H+ [extracellular] ⇌ calcium(2+) [cytoplasm] + Citrate [cytoplasm] + H+ [cytoplasm]

26. CO2 Transporter via Diffusion
   CO2 [extracellular] ⇌ CO2 [cytoplasm]

27. cobalt transport in/out via permease (no H+)
   Co2+ [cytoplasm] ⇌ Co2+ [extracellular]
   Genes: FD32_RS06170

28. cytosine transport in via proton symport
   cytosine [extracellular] + H+ [extracellular] → cytosine [cytoplasm] + H+ [cytoplasm]

29. L-cysteine transport via ABC system, EC 3.6.3.21
   ATP [cytoplasm] + L-cysteine [extracellular] + H2O [cytoplasm] → ADP [cytoplasm] + L-cysteine [cytoplasm] + H+ [cytoplasm] + phosphate [cytoplasm]

30. diacetyl transport out via proton antiport
   Diacetyl [cytoplasm] + H+ [extracellular] → Diacetyl [extracellular] + H+ [cytoplasm]

31. D-Alanine Transport via Proton Symport
   D-alanine [extracellular] + H+ [extracellular] ⇌ D-alanine [cytoplasm] + H+ [cytoplasm]
   Genes: FD32_RS07400 or FD32_RS03155 or (unknown gene and (FD32_RS03155 or FD32_RS07400))

32. Dextrin uptake via ABC transporter
   ATP [cytoplasm] + Dextrin [extracellular] + H2O [cytoplasm] → ADP [cytoplasm] + Dextrin [cytoplasm] + H+ [cytoplasm] + phosphate [cytoplasm]

33. d_Serine transport via proton symport
   H+ [extracellular] + D-serine [extracellular] ⇌ H+ [cytoplasm] + D-serine [cytoplasm]
   Genes: FD32_RS03155 or FD32_RS07400

34. D-Lactate Transport via Proton Symport
   H+ [extracellular] + D-lactate [extracellular] ⇌ H+ [cytoplasm] + D-lactate [cytoplasm]

35. ethanol reversible transport via proton symport
   Ethanol [extracellular] + H+ [extracellular] ⇌ Ethanol [cytoplasm] + H+ [cytoplasm]

36. iron (II) transport via ABC system
   ATP [cytoplasm] + Fe2+ [extracellular] + H2O [cytoplasm] → ADP [cytoplasm] + Fe2+ [cytoplasm] + H+ [cytoplasm] + phosphate [cytoplasm]
   Genes: FD32_RS05080

37. iron (III) transport via ABC system, EC 3.6.3.30
   ATP [cytoplasm] + Fe3+ [extracellular] + H2O [cytoplasm] → ADP [cytoplasm] + Fe3+ [cytoplasm] + H+ [cytoplasm] + phosphate [cytoplasm]

38. Folate Transport via Proton Symport
   Folate [extracellular] + H+ [extracellular] ⇌ Folate [cytoplasm] + H+ [cytoplasm]

39. D-fructose transport via PEP:Pyr PTS
   D-Fructose [extracellular] + Phosphoenolpyruvate [cytoplasm] → D-Fructose 1-phosphate [cytoplasm] + Pyruvate [cytoplasm]
   Genes: unknown genes and (FD32_RS07120 or FD32_RS01580) and unknown genes

40. Galactitol transport via PEP:Pyr PTS
   galactitol [extracellular] + Phosphoenolpyruvate [cytoplasm] → Galactitol 1-phosphate [cytoplasm] + Pyruvate [cytoplasm]
   Genes: FD32_RS03990 and unknown genes and (FD32_RS01580 or FD32_RS07120) and unknown gene

41. D-galactose transport via ABC system, EC 3.6.3.17
   ATP [cytoplasm] + D-Galactose [extracellular] + H2O [cytoplasm] → ADP [cytoplasm] + D-Galactose [cytoplasm] + H+ [cytoplasm] + phosphate [cytoplasm]

42. D-glucosamine transport via PEP:Pyr PTS
   D-Glucosamine [extracellular] + Phosphoenolpyruvate [cytoplasm] → D-Glucosamine 6-phosphate [cytoplasm] + Pyruvate [cytoplasm]
   Genes: unknown gene and (FD32_RS01580 or FD32_RS07120)

43. D-gluconate transport via proton symport, reversible
   D-gluconate [extracellular] + H+ [extracellular] ⇌ D-gluconate [cytoplasm] + H+ [cytoplasm]
   Genes: FD32_RS09290

44. D-glucose transport via PEP:Pyr PTS
   D-glucose [extracellular] + Phosphoenolpyruvate [cytoplasm] → D-Glucose 6-phosphate [cytoplasm] + Pyruvate [cytoplasm]
   Genes: (FD32_RS01580 or FD32_RS07120) and unknown genes

45. L-glutamine transport via ABC system, EC 3.6.3.21
   ATP [cytoplasm] + L-glutamine [extracellular] + H2O [cytoplasm] → ADP [cytoplasm] + L-glutamine [cytoplasm] + H+ [cytoplasm] + phosphate [cytoplasm]
   Genes: FD32_RS03150 and (FD32_RS08560 or FD32_RS03145) and (FD32_RS03145 or FD32_RS08570)

46. L-glutamate transport via proton symport, reversible
   L-glutamate [extracellular] + H+ [extracellular] ⇌ L-glutamate [cytoplasm] + H+ [cytoplasm]
   Genes: FD32_RS04935

47. Glycine betaine transport via ABC system
   ATP [cytoplasm] + glycine betaine [extracellular] + H2O [cytoplasm] → ADP [cytoplasm] + glycine betaine [cytoplasm] + H+ [cytoplasm] + phosphate [cytoplasm]
   Genes: FD32_RS05725 or FD32_RS05720

48. glycerol-3-phosphate transport in via proton symport
   Glycerol 3-phosphate [extracellular] + H+ [extracellular] ⇌ Glycerol 3-phosphate [cytoplasm] + H+ [cytoplasm]
   Genes: FD32_RS01900

49. Glycerol Transport via Channel
   Glycerol [cytoplasm] ⇌ Glycerol [extracellular]
   Genes: FD32_RS02750

50. Glycine Reversible Transport via Proton Symport
   Glycine [extracellular] + H+ [extracellular] ⇌ Glycine [cytoplasm] + H+ [cytoplasm]
   Genes: FD32_RS03155 or FD32_RS07400

51. H2O Transport via Diffusion
   H2O [extracellular] ⇌ H2O [cytoplasm]

52. Heme transport via ABC system, EC 3.6.3.41
   ATP [cytoplasm] + H2O [cytoplasm] + Protoheme [extracellular] → ADP [cytoplasm] + H+ [cytoplasm] + Protoheme [cytoplasm] + phosphate [cytoplasm]

53. Mercury (Hg+2) ABC transporter
   ATP [cytoplasm] + H2O [cytoplasm] + Hg2+ [cytoplasm] → ADP [cytoplasm] + H+ [cytoplasm] + Hg2+ [extracellular] + phosphate [cytoplasm]
   Genes: FD32_RS04145 or FD32_RS00440 or FD32_RS04780

54. L-histidine reversible transport via proton symport
   H+ [extracellular] + L-histidine [extracellular] ⇌ H+ [cytoplasm] + L-histidine [cytoplasm]

55. L-isoleucine reversible transport via proton symport
   H+ [extracellular] + L-isoleucine [extracellular] ⇌ H+ [cytoplasm] + L-isoleucine [cytoplasm]
   Genes: FD32_RS06110

56. L-leucine reversible transport via proton symport
   H+ [extracellular] + L-leucine [extracellular] ⇌ H+ [cytoplasm] + L-leucine [cytoplasm]
   Genes: FD32_RS06110

57. L-lysine reversible transport via proton symport
   H+ [extracellular] + L-lysine [extracellular] ⇌ H+ [cytoplasm] + L-lysine [cytoplasm]
   Genes: FD32_RS04395 or FD32_RS01965 or FD32_RS07230

58. L-Lactate Reversible Transport via Proton Symport
   H+ [extracellular] + L-lactate [extracellular] ⇌ H+ [cytoplasm] + L-lactate [cytoplasm]

59. na1[c]/malate symporter
   L-malate [extracellular] + Sodium [extracellular] ⇌ L-malate [cytoplasm] + Sodium [cytoplasm]
   Genes: FD32_RS04495

60. L-malate reversible transport via proton symport
   H+ [extracellular] + L-malate [extracellular] ⇌ H+ [cytoplasm] + L-malate [cytoplasm]
   Genes: FD32_RS04495

61. maltose transport via ABC system, EC 3.6.3.19
   ATP [cytoplasm] + H2O [cytoplasm] + Maltose [extracellular] → ADP [cytoplasm] + H+ [cytoplasm] + Maltose [cytoplasm] + phosphate [cytoplasm]

62. maltose transport via PEP:Pyr PTS
   Maltose [extracellular] + Phosphoenolpyruvate [cytoplasm] → Maltose 6-phosphate [cytoplasm] + Pyruvate [cytoplasm]
   Genes: unknown genes and (FD32_RS07120 or FD32_RS01580) and unknown gene

63. mannotriose transport via ABC transporter
   ATP [cytoplasm] + H2O [cytoplasm] + mannotriose (beta-1,4) [extracellular] → ADP [cytoplasm] + H+ [cytoplasm] + mannotriose (beta-1,4) [cytoplasm] + phosphate [cytoplasm]

64. mannose transport via ABC transporter
   ATP [cytoplasm] + H2O [cytoplasm] + D-Mannose [extracellular] → ADP [cytoplasm] + H+ [cytoplasm] + D-Mannose [cytoplasm] + phosphate [cytoplasm]

65. D-mannose transport via PEP:Pyr PTS
   D-Mannose [extracellular] + Phosphoenolpyruvate [cytoplasm] → D-Mannose 6-phosphate [cytoplasm] + Pyruvate [cytoplasm]
   Genes: unknown genes and (FD32_RS01580 or FD32_RS07120) and unknown genes

66. melibiose transport via ABC system (import)
   ATP [cytoplasm] + H2O [cytoplasm] + Melibiose [extracellular] → ADP [cytoplasm] + H+ [cytoplasm] + Melibiose [cytoplasm] + phosphate [cytoplasm]

67. D-methionine transport via ABC system
   ATP [cytoplasm] + H2O [cytoplasm] + D-Methionine [extracellular] → ADP [cytoplasm] + H+ [cytoplasm] + D-Methionine [cytoplasm] + phosphate [cytoplasm]
   Genes: FD32_RS03220 and unknown gene and (FD32_RS03230 or FD32_RS06560)

68. L-methionine S-oxide transport via ABC system
   ATP [cytoplasm] + H2O [cytoplasm] + L-Methionine Sulfoxide [extracellular] → ADP [cytoplasm] + H+ [cytoplasm] + L-Methionine Sulfoxide [cytoplasm] + phosphate [cytoplasm]
   Genes: (FD32_RS06560 or FD32_RS03230) and unknown gene and FD32_RS03220

69. L-methionine R-oxide transport via ABC system
   ATP [cytoplasm] + H2O [cytoplasm] + L-methionine-R-sulfoxide [extracellular] → ADP [cytoplasm] + H+ [cytoplasm] + L-methionine-R-sulfoxide [cytoplasm] + phosphate [cytoplasm]
   Genes: unknown gene and FD32_RS03220 and (FD32_RS03230 or FD32_RS06560)

70. L-methionine transport via ABC system
   ATP [cytoplasm] + H2O [cytoplasm] + L-methionine [extracellular] → ADP [cytoplasm] + H+ [cytoplasm] + L-methionine [cytoplasm] + phosphate [cytoplasm]
   Genes: FD32_RS03220 and unknown gene and (FD32_RS03230 or FD32_RS06560)

71. Menaquinone secretion (menaquinone 7)
   Menaquinone 7 [extracellular] → Menaquinone 7 [cytoplasm]

72. mannitol transport via PEP:Pyr PTS
   D-Mannitol [extracellular] + Phosphoenolpyruvate [cytoplasm] → D-Mannitol 1-phosphate [cytoplasm] + Pyruvate [cytoplasm]
   Genes: (FD32_RS07120 or FD32_RS01580) and unknown genes

73. manganese transport in via proton symport
   H+ [extracellular] + Mn2+ [extracellular] → H+ [cytoplasm] + Mn2+ [cytoplasm]
   Genes: FD32_RS02175 or FD32_RS04765

74. Nicotinic acid transport by proton symport reversible
   H+ [cytoplasm] + Nicotinate [cytoplasm] ⇌ H+ [extracellular] + Nicotinate [extracellular]

75. sodium transport out via proton antiport
   H+ [extracellular] + Sodium [cytoplasm] → H+ [cytoplasm] + Sodium [extracellular]
   Genes: FD32_RS00810 or FD32_RS07705 or (FD32_RS00025 and (FD32_RS00810 or FD32_RS07705))

76. Transport of Ammonium ion, EC 3.2.1.18
   Ammonium [extracellular] ⇌ Ammonium [cytoplasm]

77. nitrite transport in via proton symport, reversible
   H+ [extracellular] + Nitrite [extracellular] ⇌ H+ [cytoplasm] + Nitrite [cytoplasm]
   Genes: FD32_RS05810

78. nitrate transport in via proton symport
   H+ [extracellular] + Nitrate [extracellular] → H+ [cytoplasm] + Nitrate [cytoplasm]
   Genes: FD32_RS05810

79. O2 transport in via diffusion
   O2 [extracellular] → O2 [cytoplasm]

80. Lead (Pb+2) ABC transporter
   ATP [cytoplasm] + H2O [cytoplasm] + Lead [cytoplasm] → ADP [cytoplasm] + H+ [cytoplasm] + Lead [extracellular] + phosphate [cytoplasm]
   Genes: FD32_RS04145 or FD32_RS04780 or FD32_RS00440

81. L-phenylalanine reversible transport via proton symport
   H+ [extracellular] + L-phenylalanine [extracellular] ⇌ H+ [cytoplasm] + L-phenylalanine [cytoplasm]

82. Pantothenate transport via ECF transporter
   ATP [cytoplasm] + H2O [cytoplasm] + (R)-Pantothenate [extracellular] → ADP [cytoplasm] + H+ [cytoplasm] + phosphate [cytoplasm] + (R)-Pantothenate [cytoplasm]

83. Propionate transport via proton symport reversible
   H+ [cytoplasm] + Propionate [cytoplasm] ⇌ H+ [extracellular] + Propionate [extracellular]

84. L-proline transport via ABC system
   ATP [cytoplasm] + H2O [cytoplasm] + L-proline [extracellular] → ADP [cytoplasm] + H+ [cytoplasm] + phosphate [cytoplasm] + L-proline [cytoplasm]
   Genes: FD32_RS05725 or FD32_RS05720

85. Putrescine-ABC transport, EC 3.6.3.31
   ATP [cytoplasm] + H2O [cytoplasm] + Putrescine [extracellular] → ADP [cytoplasm] + H+ [cytoplasm] + phosphate [cytoplasm] + Putrescine [cytoplasm]
   Genes: FD32_RS06060 and unknown genes and FD32_RS06050 and FD32_RS06055 and FD32_RS06065 and unknown gene

86. raffinose transport via ABC system (import)
   ATP [cytoplasm] + H2O [cytoplasm] + Raffinose [extracellular] → ADP [cytoplasm] + H+ [cytoplasm] + phosphate [cytoplasm] + Raffinose [cytoplasm]

87. riboflavin transport in via proton symport reversible
   H+ [extracellular] + Riboflavin [extracellular] ⇌ H+ [cytoplasm] + Riboflavin [cytoplasm]
   Genes: FD32_RS08860

88. D-ribose transport via ABC system, EC 3.6.3.17
   ATP [cytoplasm] + H2O [cytoplasm] + D-ribose [extracellular] → ADP [cytoplasm] + H+ [cytoplasm] + phosphate [cytoplasm] + D-ribose [cytoplasm]

89. salicin transport via PEP:Pyr PTS
   Phosphoenolpyruvate [cytoplasm] + Salicin [extracellular] → Pyruvate [cytoplasm] + Salicin 6-phosphate [cytoplasm]
   Genes: unknown genes and (FD32_RS07120 or FD32_RS01580) and unknown gene

90. D sorbitol transport via PEPPyr PTS
   Phosphoenolpyruvate [cytoplasm] + D-glucitol [extracellular] → Pyruvate [cytoplasm] + D-Sorbitol 6-phosphate [cytoplasm]
   Genes: unknown genes and (FD32_RS01580 or FD32_RS07120)

91. L-serine reversible transport via proton symport
   H+ [extracellular] + L-serine [extracellular] ⇌ H+ [cytoplasm] + L-serine [cytoplasm]
   Genes: FD32_RS07400 or FD32_RS03155

92. Siroheme transport via ABC system
   ATP [cytoplasm] + H2O [cytoplasm] + Siroheme [extracellular] → ADP [cytoplasm] + H+ [cytoplasm] + phosphate [cytoplasm] + Siroheme [cytoplasm]

93. sulfate transport in via proton symport
   H+ [extracellular] + sulfate [extracellular] ⇌ H+ [cytoplasm] + sulfate [cytoplasm]

94. spermidine transport via ABC system, EC 3.6.3.31
   ATP [cytoplasm] + H2O [cytoplasm] + Spermidine [extracellular] → ADP [cytoplasm] + H+ [cytoplasm] + phosphate [cytoplasm] + Spermidine [cytoplasm]
   Genes: FD32_RS06060 and unknown genes and FD32_RS06050 and FD32_RS06065 and FD32_RS06055 and unknown gene

95. succinate transport via proton symport
   H+ [extracellular] + Succinate [extracellular] ⇌ H+ [cytoplasm] + Succinate [cytoplasm]

96. sucrose transport via PEP:Pyr PTS, EC 2.7.1.69
   Phosphoenolpyruvate [cytoplasm] + Sucrose [extracellular] → Pyruvate [cytoplasm] + Sucrose 6-phosphate [cytoplasm]
   Genes: unknown genes and (FD32_RS07120 or FD32_RS01580)

97. thiamine transport via ABC system
   ATP [cytoplasm] + H2O [cytoplasm] + Thiamin [extracellular] → ADP [cytoplasm] + H+ [cytoplasm] + phosphate [cytoplasm] + Thiamin [cytoplasm]
   Genes: unknown gene and FD32_RS07695 and FD32_RS07690

98. trehalose transport via PEP:Pyr PTS, EC 2.7.1.69
   Phosphoenolpyruvate [cytoplasm] + Trehalose [extracellular] → Pyruvate [cytoplasm] + alpha,alpha-Trehalose 6-phosphate [cytoplasm]
   Genes: unknown genes and (FD32_RS01580 or FD32_RS07120)

99. L-tryptophan reversible transport via proton symport
   H+ [extracellular] + L-tryptophan [extracellular] ⇌ H+ [cytoplasm] + L-tryptophan [cytoplasm]

100. L-tyrosine reversible transport via proton symport
   H+ [extracellular] + L-tyrosine [extracellular] ⇌ H+ [cytoplasm] + L-tyrosine [cytoplasm]

101. L-valine reversible transport via proton symport
   H+ [extracellular] + L-valine [extracellular] ⇌ H+ [cytoplasm] + L-valine [cytoplasm]
   Genes: FD32_RS06110

102. xanthine transport in via proton symport
   H+ [extracellular] + Xanthine [extracellular] → H+ [cytoplasm] + Xanthine [cytoplasm]
   Genes: FD32_RS05615

103. D-xylose transport via ABC system
   ATP [cytoplasm] + H2O [cytoplasm] + aldehydo-D-xylose [extracellular] → ADP [cytoplasm] + H+ [cytoplasm] + phosphate [cytoplasm] + aldehydo-D-xylose [cytoplasm]

104. D-Xylose Reversible Transport
   aldehydo-D-xylose [extracellular] ⇌ aldehydo-D-xylose [cytoplasm]
   Genes: FD32_RS00125 or FD32_RS00155 or ((FD32_RS00145 or FD32_RS05580) and unknown gene)

105. Major Facilitator (Mfs) Tcdb:2.A.18.6.3
   L-glutamate [extracellular] + Sodium [extracellular] → L-glutamate [cytoplasm] + Sodium [cytoplasm]
   Genes: FD32_RS04935

106. Major Facilitator(MFS) TCDB:2.A.1.14.6
   Chloride [extracellular] ⇌ Chloride [cytoplasm]
   Genes: FD32_RS08635

107. Copper transport via ABC system, EC 3.6.3.4
   ATP [cytoplasm] + Cu2+ [extracellular] + H2O [cytoplasm] → ADP [cytoplasm] + Cu2+ [cytoplasm] + H+ [cytoplasm] + phosphate [cytoplasm]
   Genes: FD32_RS00440 or FD32_RS04780 or FD32_RS04145

108. Copper export via ATPase, EC 3.6.3, 3.6.3.4
   ATP [cytoplasm] + Cu2+ [cytoplasm] + H2O [cytoplasm] → ADP [cytoplasm] + Cu2+ [extracellular] + H+ [cytoplasm] + phosphate [cytoplasm]
   Genes: FD32_RS04780 or FD32_RS00440 or FD32_RS04145

109. magnesium transport via ABC system, EC 3.6.3.2
   ATP [cytoplasm] + H2O [cytoplasm] + magnesium [extracellular] → ADP [cytoplasm] + H+ [cytoplasm] + magnesium [cytoplasm] + phosphate [cytoplasm]

110. magnesium transport in/out via permease (no H+)
   magnesium [cytoplasm] ⇌ magnesium [extracellular]
   Genes: FD32_RS06170

Genes: FD32_RS01580, FD32_RS07120, FD32_RS05790, FD32_RS04495, FD32_RS04780, FD32_RS00440, FD32_RS04145, FD32_RS07210, FD32_RS09180, FD32_RS06170, FD32_RS07400, FD32_RS03155, FD32_RS05080, FD32_RS03990, FD32_RS09290, FD32_RS03150, FD32_RS08560, FD32_RS03145, FD32_RS08570, FD32_RS04935, FD32_RS05725, FD32_RS05720, FD32_RS01900, FD32_RS02750, FD32_RS06110, FD32_RS04375, FD32_RS08000, FD32_RS04380, FD32_RS04395, FD32_RS01965, FD32_RS07230, FD32_RS03220, FD32_RS03230, FD32_RS06560, FD32_RS02175, FD32_RS04765, FD32_RS00810, FD32_RS07705, FD32_RS00025, FD32_RS05810, FD32_RS06060, FD32_RS06050, FD32_RS06055, FD32_RS06065, FD32_RS08860, FD32_RS07695, FD32_RS07690, FD32_RS05615, FD32_RS00125, FD32_RS00155, FD32_RS00145, FD32_RS05580, FD32_RS05170, FD32_RS05165, FD32_RS05160, FD32_RS08635